Organism: Arabidopsis thaliana
Source: MapMan bin assignment (Mercator4 X4, Ensembl Plants 39)

Genes assigned to this bin (1):
- HESO1 (Nucleotidyltransferase family protein)

MapMan bin: RNA processing > RNA modification > uridylation > HESO1 uridylyltransferase
Identifier: 16.7.6.1
Parent bin: RNA processing > RNA modification > uridylation
